Lipid IV(A) biosynthesis in Methylobacterium soli

Class: Glycolipid biosynthesis. Proteins placed by automatic annotation (unreviewed entries).

Sub-pathway: lipid IV(A) from (3R)-3-hydroxytetradecanoyl-[acyl-carrier-protein] and UDP-N-acetyl-alpha-D-glucosamine
Step 1 of 6: acyl-[acyl-carrier-protein]--UDP-N-acetylglucosamine O-acyltransferase (EC 2.3.1.129). Genes: lpxA (F6X53_01500, A0A6L3T8K3)
  a (3R)-hydroxyacyl-[ACP] + UDP-N-acetyl-alpha-D-glucosamine = a UDP-3-O-[(3R)-3-hydroxyacyl]-N-acetyl-alpha-D-glucosamine + holo-[ACP] [RHEA:67812]
Step 2 of 6: UDP-3-O-acyl-N-acetylglucosamine deacetylase (EC 3.5.1.108). Genes: lpxC (F6X53_23690, A0A6L3SSG4), lpxC (F6X53_06315, A0A6L3T1M0)
  a UDP-3-O-[(3R)-3-hydroxyacyl]-N-acetyl-alpha-D-glucosamine + H2O = a UDP-3-O-[(3R)-3-hydroxyacyl]-alpha-D-glucosamine + acetate [RHEA:67816]
Step 6 of 6: tetraacyldisaccharide 4'-kinase (EC 2.7.1.130). Genes: lpxK (F6X53_09660, A0A6L3T3X5)
  a lipid A disaccharide + ATP = a lipid IVA + ADP + H(+) [RHEA:67840]
